UDP-alpha-D-xylose biosynthesis in Aspergillus pseudotamarii

Class: Nucleotide-sugar biosynthesis. Proteins placed by automatic annotation (unreviewed entries).

Sub-pathway: UDP-alpha-D-xylose from UDP-alpha-D-glucuronate
Step 1 of 1: UDP-glucuronate decarboxylase (EC 4.1.1.35). Genes: BDV38DRAFT_296944 (A0A5N6SFT3), BDV38DRAFT_297252 (A0A5N6T495)
  UDP-alpha-D-glucuronate + H(+) = UDP-alpha-D-xylose + CO2 [RHEA:23916]
